Organism: Panicum hallii var. hallii. Proteins placed by automatic annotation (unreviewed entries).

Member: diacylglycerol O-acyltransferase (EC 2.3.1.20); long-chain-alcohol O-fatty-acyltransferase (EC 2.3.1.75). Genes: GQ55_9G470500 (A0A2T7CCF7), GQ55_5G144100 (A0A2T7DG92), GQ55_5G204700 (A0A2T7DID5), GQ55_3G176500 (A0A2T7EAJ3), GQ55_2G015600 (A0A2T7EKE9)
  an acyl-CoA + a 1,2-diacyl-sn-glycerol = a triacyl-sn-glycerol + CoA [RHEA:10868]
  a long chain fatty alcohol + a fatty acyl-CoA = a long-chain alcohol wax ester + CoA [RHEA:38443]
Other members. Genes: GQ55_4G109900 (A0A2T7DXG5), GQ55_3G137400 (A0A2T7E945)

Pathway: triacylglycerol biosynthesis (glycerolipid metabolism) in Panicum hallii var. hallii.
